EMBL GEMs Pelobacter seleniigenes DSM 18267: Threonine and Lysine Metabolism
Organism: Pelobacter seleniigenes DSM 18267
12 reactions and 19 genes.
The model file names no subsystems; reactions are grouped by the subsystem or pathway that their identifiers have in BiGG, VMH, KEGG or MetaCyc, so a group may be only a fragment of its pathway.

1. Aspartate kinase, EC 2.7.2.4
   L-Aspartate + ATP <-> 4-Phospho-L-aspartate + ADP  (cytosol)
   Genes: WP_029911567.1

2. Aspartate-semialdehyde dehydrogenase, EC 1.2.1.11
   L-Aspartate 4-semialdehyde + NADP+ + Phosphate <-> 4-Phospho-L-aspartate + H+ + NADPH  (cytosol)
   Genes: WP_029915614.1

3. L-allo-threonine dehydrogenase, EC 1.1.1.381
   L-Allo-threonine + NADP+ <-> L-2-Amino-3-oxobutanoate + H+ + NADPH  (cytosol)
   Genes: WP_029914155.1

4. Homoserine dehydrogenase (NADPH), EC 1.1.1.3
   L-Homoserine + NADP+ <-> L-Aspartate 4-semialdehyde + H+ + NADPH  (cytosol)
   Genes: WP_029917807.1

5. Dihydrodipicolinate synthase
   L-Aspartate 4-semialdehyde + Pyruvate -> 2,3-Dihydrodipicolinate + H+ + 2 H2O  (cytosol)
   Genes: WP_029910255.1 or WP_029912700.1 or WP_029913576.1 or WP_029915319.1 or WP_029915676.1 or WP_029915857.1

6. Dihydrodipicolinate reductase (NADPH), EC 1.3.1.26
   2,3-Dihydrodipicolinate + H+ + NADPH -> NADP+ + 2,3,4,5-Tetrahydrodipicolinate  (cytosol)
   Genes: WP_029915675.1

7. Tetrahydrodipicolinate succinylase, EC 2.3.1.117
   H2O + Succinyl-CoA + 2,3,4,5-Tetrahydrodipicolinate -> CoA + N-Succinyl-2-L-amino-6-oxoheptanedioate  (cytosol)
   Genes: WP_029918069.1

8. Succinyldiaminopimelate transaminase, EC 2.6.1.17
   2-Oxoglutarate + N-Succinyl-LL-2,6-diaminoheptanedioate <-> L-Glutamate + N-Succinyl-2-L-amino-6-oxoheptanedioate  (cytosol)
   Genes: WP_084167792.1

9. Succinyl-diaminopimelate desuccinylase, EC 3.5.1.18
   H2O + N-Succinyl-LL-2,6-diaminoheptanedioate -> LL-2,6-Diaminoheptanedioate + Succinate  (cytosol)
   Genes: WP_029916164.1 or WP_029916896.1

10. Diaminopimelate epimerase, EC 5.1.1.7
   LL-2,6-Diaminoheptanedioate <-> Meso-2,6-Diaminoheptanedioate  (cytosol)
   Genes: WP_029916307.1

11. Diaminopimelate decarboxylase, EC 4.1.1.20
   Meso-2,6-Diaminoheptanedioate + H+ -> CO2 + L-Lysine  (cytosol)
   Genes: WP_029918399.1

12. Threonine synthase, EC 4.2.3.1
   H2O + O-Phospho-L-homoserine -> Phosphate + L-Threonine  (cytosol)
   Genes: WP_029916891.1 or WP_029918405.1

Genes: WP_029915614.1, WP_029911567.1, WP_029914155.1, WP_029918399.1, WP_029916307.1, WP_029915675.1, WP_029910255.1, WP_029912700.1, WP_029913576.1, WP_029915319.1, WP_029915676.1, WP_029915857.1, WP_029917807.1, WP_029916164.1, WP_029916896.1, WP_084167792.1, WP_029918069.1, WP_029916891.1, WP_029918405.1